Flavonoid biosynthesis in Nicotiana tabacum

Class: Secondary metabolite biosynthesis. Proteins placed by automatic annotation (unreviewed entries).

Other members. Genes: Q93XP8, W8GTI8, LOC107771719 (A0A1S3Y364), LOC107781266 (A0A1S3Z015), LOC107801263 (A0A1S4ATN2), LOC107803179 (A0A1S4B0E9), LOC107809744 (A0A1S4BM26), LOC107813425 (A0A1S4BZ53), LOC107813613 (A0A1S4C003), LOC107825576 (A0A1S4D3L8), LOC107830954 (A0A1S4DLU1), LOC107832236 (A0A1S4DQY3)
